Carbon fixation in photosynthetic organisms - Actinomyces naeslundii
KEGG pathway ane00710
Organism: Actinomyces naeslundii (Prokaryotes > Bacteria > Actinomycetota > Actinomyces)
Derived from the reference map by orthology, which does not show that the pathway is active here.
Class: Metabolism > Energy metabolism

## Reductive pentose phosphate cycle (Calvin cycle) (module M00165, partly present)
Step 1: CO2 + D-Ribulose 1,5-bisphosphate => 3-Phospho-D-glycerate. Reaction R00024. No gene is listed for this step.
Step 2: 3-Phospho-D-glycerate => 3-Phospho-D-glyceroyl phosphate. ATP + 3-Phospho-D-glycerate <=> ADP + 3-Phospho-D-glyceroyl phosphate (R01512, EC 2.7.2.3). Catalysed by phosphoglycerate kinase: pgk (ATCC27039_08970).
Step 3: 3-Phospho-D-glyceroyl phosphate => D-Glyceraldehyde 3-phosphate. D-Glyceraldehyde 3-phosphate + Orthophosphate + NAD+ <=> 3-Phospho-D-glyceroyl phosphate + NADH + H+ (R01061, EC 1.2.1.12). Catalysed by glyceraldehyde 3-phosphate dehydrogenase (phosphorylating): gapA (ATCC27039_05920), ATCC27039_08960.
Step 4: D-Glyceraldehyde 3-phosphate <=> Glycerone phosphate (R01015, EC 5.3.1.1). Catalysed by triosephosphate isomerase (TIM): tpiA (ATCC27039_08980).
Step 5: D-Glyceraldehyde 3-phosphate + Glycerone phosphate => D-Fructose 1,6-bisphosphate. D-Fructose 1,6-bisphosphate <=> Glycerone phosphate + D-Glyceraldehyde 3-phosphate (R01068, EC 4.1.2.13). Catalysed by fructose-bisphosphate aldolase, class II: fba (ATCC27039_19160).
Step 6: D-Fructose 1,6-bisphosphate => D-Fructose 6-phosphate. Reaction R00762. No gene is listed for this step.
Step 7: D-Fructose 6-phosphate + D-Glyceraldehyde 3-phosphate <=> D-Erythrose 4-phosphate + D-Xylulose 5-phosphate (R01067, EC 2.2.1.1). Catalysed by transketolase: ATCC27039_01320.
Step 8: D-Erythrose 4-phosphate + Glycerone phosphate => Sedoheptulose 1,7-bisphosphate. Sedoheptulose 1,7-bisphosphate <=> Glycerone phosphate + D-Erythrose 4-phosphate (R01829, EC 4.1.2.13). Catalysed by fructose-bisphosphate aldolase, class II: fba.
Step 9: From the product of step 7: D-Erythrose 4-phosphate + D-Fructose 6-phosphate => Sedoheptulose 7-phosphate + D-Glyceraldehyde 3-phosphate. Sedoheptulose 7-phosphate + D-Glyceraldehyde 3-phosphate <=> D-Erythrose 4-phosphate + D-Fructose 6-phosphate (R08575, EC 2.2.1.2). Catalysed by transaldolase: ATCC27039_02700.
Step 10: From the product of step 8: Sedoheptulose 1,7-bisphosphate => Sedoheptulose 7-phosphate. Reaction R01845. No gene is listed for this step.
Step 11: Sedoheptulose 7-phosphate + D-Glyceraldehyde 3-phosphate <=> D-Ribose 5-phosphate + D-Xylulose 5-phosphate (R01641, EC 2.2.1.1). Catalysed by transketolase: ATCC27039_01320.
Step 12: D-Ribose 5-phosphate <=> D-Ribulose 5-phosphate (R01056, EC 5.3.1.6). Catalysed by ribose 5-phosphate isomerase B: ATCC27039_13980, ATCC27039_17900.
Step 13: From the product of step 11: D-Xylulose 5-phosphate => D-Ribulose 5-phosphate. D-Ribulose 5-phosphate <=> D-Xylulose 5-phosphate (R01529, EC 5.1.3.1). Catalysed by ribulose-phosphate 3-epimerase: ATCC27039_09720.
Step 14: D-Ribulose 5-phosphate => D-Ribulose 1,5-bisphosphate. Reaction R01523. No gene is listed for this step.

## Further reactions
  Oxaloacetate => (S)-Malate. (S)-Malate + NAD+ <=> Oxaloacetate + NADH + H+ (R00342, EC 1.1.1.37). Catalysed by malate dehydrogenase: mdh (ATCC27039_14860).
  Pyruvate => Phosphoenolpyruvate. ATP + Pyruvate + Orthophosphate <=> AMP + Phosphoenolpyruvate + Diphosphate (R00206, EC 2.7.9.1). Catalysed by pyruvate, orthophosphate dikinase: ATCC27039_00400.
